Organism: Marisediminicola antarctica ZS314, genome GCF_009930795.1 (Actinomycetota); 11 of 16 orthologous groups of one pathway present.

- GltA, Citrate synthase (COG0372; EC 2.3.3.16): BHD05_RS06015 (WP_161885636.1, 370 aa), BHD05_RS06885 (WP_161885772.1, 432 aa)
- AcnA, Aconitase A (COG1048; EC 4.2.1.3): BHD05_RS07080 (WP_161885806.1, 659 aa), BHD05_RS10125 (WP_161886323.1, 940 aa)
- Icd, Isocitrate dehydrogenase (COG0538; EC 1.1.1.42): BHD05_RS05090 (WP_161887355.1, 404 aa)
- LeuB, Isocitrate dehydrogenase (COG0473; EC 1.1.1.42): BHD05_RS15035 (WP_161887147.1, 355 aa)
- SucA, 2-oxoglutarate dehydrogenase complex, dehydrogenase (E1) component (COG0567; EC 1.2.4.2): BHD05_RS07575 (WP_202614318.1, 1270 aa)
- SucD, Succinyl-CoA synthetase, alpha subunit (COG0074; EC 6.2.1.5): BHD05_RS05030 (WP_161885466.1, 295 aa)
- SucC, Succinyl-CoA synthetase, beta subunit (COG0045; EC 6.2.1.5): BHD05_RS05025 (WP_161885465.1, 389 aa)
- SdhA, Succinate dehydrogenase, flavoprotein subunit (COG1053; EC 1.3.5.1): BHD05_RS00195 (WP_161887255.1, 606 aa), BHD05_RS03955 (WP_161885275.1, 579 aa)
- SdhB/FrdB, Succinate dehydrogenase, Fe-S protein subunit (COG0479; EC 1.3.5.1): BHD05_RS00200 (WP_161884649.1, 251 aa)
- FumC, Fumarase hydratase, class II (COG0114; EC 4.2.1.2): BHD05_RS06670 (WP_161885733.1, 474 aa)
- Mdh, Malate dehydrogenase (COG0039; EC 1.1.1.37): BHD05_RS03210 (WP_161885150.1, 318 aa), BHD05_RS05095 (WP_161885476.1, 322 aa)
Not found in this genome: AcnB (COG1049), IcdM (COG2838), TtdA (COG1951), FumA (COG1838), AllD (COG2055)

Pathway or system: TCA cycle.
